Pathway: beta-Lactam resistance - Porphyromonas asaccharolytica
KEGG pathway pah01501
Organism: Porphyromonas asaccharolytica (Prokaryotes > Bacteria > Bacteroidota > Porphyromonas)
Projected from a reference pathway through KEGG orthologs, so not all of it need apply to this organism.
Class: Human Diseases > Drug resistance: antimicrobial

[Interactions and regulation (reference wiring, genes placed by orthology)]
  Poras_0662 [nagZ] indirectly inhibits Poras_0599 [blaI].
  beta-Lactam antibiotics inhibits Poras_1704 [mrcA], Poras_0695 [mrdA], Poras_0171 [ftsI] and the complex of Poras_0621 [acrB]/Poras_1001 [acrB]/Poras_1128 [acrB] + Poras_0620 [acrA]/Poras_1002 [acrA]/Poras_1127 [acrA] + Poras_0619 [tolC] group (Poras_0619 [tolC], Poras_0937 [tolC], Poras_1003 [tolC], Poras_1126 [tolC]).
  beta-Lactam antibiotics activates Poras_0600 [blaR1].
  Poras_0600 [blaR1] inhibits Poras_0599 [blaI].

[Genes]
  Poras_0662: Beta-N-acetylhexosaminidase [K01207; EC 3.2.1.52]
  Poras_0600: TonB family protein [K02172]
  Poras_0599: transcriptional repressor, CopY family [K02171]
  Poras_0620: efflux transporter, RND family, MFP subunit [K03585]
  Poras_1002: efflux transporter, RND family, MFP subunit [K03585]
  Poras_1127: efflux transporter, RND family, MFP subunit [K03585]
  Poras_0621: acriflavin resistance protein [K18138]
  Poras_1001: acriflavin resistance protein [K18138]
  Poras_1128: acriflavin resistance protein [K18138]
  Poras_0619: outer membrane efflux protein [K12340]
  Poras_0937: outer membrane efflux protein [K12340]
  Poras_1003: outer membrane efflux protein [K12340]
  Poras_1126: outer membrane efflux protein [K12340]
  Poras_1704: Peptidoglycan glycosyltransferase [K05366; EC 2.4.99.28, 3.4.16.4]
  Poras_0695: Peptidoglycan glycosyltransferase [K05515; EC 3.4.16.4]
  Poras_0171: Peptidoglycan glycosyltransferase [K03587; EC 3.4.16.4]
